# Retrograde endocannabinoid signaling - Physeter macrocephalus (sperm whale)
KEGG pathway pcad04723
Organism: Physeter macrocephalus (sperm whale) (Eukaryotes > Animals > Mammals > Artiodactyla)
Projected from a reference pathway through KEGG orthologs, so not all of it need apply to this organism.
Class: Organismal Systems > Nervous system

Interactions and regulation (reference wiring, genes placed by orthology)
  Key: -> activation, -| inhibition, => induced expression, =| repressed expression, --- binding, -+- dissociation, ..> indirect effect, -/- lost interaction, ... state change.
  L-Glutamate -> GRIA1 group (GRIA1, GRIA2, GRIA3, GRIA4); GRM1/GRM5
  GRM1/GRM5 -> 102979158 [GNAQ]
  102979158 [GNAQ] -> PLCB3 group (PLCB3, PLCB1, PLCB2, PLCB4)
  PLCB3 group -> Diacylglycerol
  Diacylglycerol -> PRKCA/PRKCB/PRKCG
  D-myo-Inositol 1,4,5-trisphosphate -> ITPR2/ITPR3
  Calcium cation -> PRKCA/PRKCB/PRKCG
  2-Arachidonoylglycerol -> CNR1
  CNR1 -> GNAI2 group (GNAI2, GNAI1, GNAI3, GNB1, GNB2, GNB3, GNB4, GNB5, GNG2, GNG3, GNG4, GNG5, GNG7, GNG8, GNG10, GNG11, GNG14, GNG12, GNGT1, GNGT2, 112062012 [GNG5], 112064782 [GNG5])
  GNAI2 group -> KCNJ3 group (KCNJ3, KCNJ6, KCNJ9, KCNJ5); MAPK1 group (MAPK1, MAPK3, MAPK9, MAPK10, MAPK8, MAPK12, MAPK11, MAPK14, MAPK13)
  GNAI2 group -| CACNA1A/CACNA1B; ADCY1 group (ADCY1, ADCY2, ADCY3, ADCY4, ADCY5, ADCY6, ADCY7, ADCY8, ADCY9)
  Anandamide -> CNR1
  ADCY1 group -> 3',5'-Cyclic AMP
  3',5'-Cyclic AMP -> PRKACB/PRKACA
  2-Arachidonoylglycerol is linked to CNR1 (relation type not given)
  CNR1 is linked to GNAI2 group (relation type not given)
  GNAI2 group is linked to ADCY1 group (relation type not given)
  ADCY1 group is linked to 3',5'-Cyclic AMP (relation type not given)
  3',5'-Cyclic AMP is linked to PRKACB/PRKACA (relation type not given)
  PRKACB/PRKACA -| ND1 group (ND1, ND2, ND3, ND4, ND4L, ND5, ND6, NDUFV1, NDUFV2, NDUFV3, NDUFA2, NDUFA3, COXFA4L2, COXFA4, NDUFA5, NDUFA6, NDUFA7, NDUFA8, NDUFA10, NDUFAB1, NDUFA11, NDUFA12, NDUFA13, NDUFB3, NDUFB4, NDUFB5, NDUFB6, NDUFB7, NDUFB8, NDUFB9, NDUFB10, NDUFB11, NDUFS1, NDUFS2, NDUFS3, NDUFS4, NDUFS5, NDUFS6, NDUFS7, NDUFS8, NDUFC1, NDUFC2, 102973178 [NDUFV1], 114483880 [NDUFV1], 102977740 [NDUFV3], 112062454 [NDUFA4], 112062463 [NDUFA4], 112064644 [NDUFA4], 112066780 [NDUFA4], 102981654 [NDUFA5], 102990603 [NDUFA9], 112066518 [NDUFA9], 102980395 [NDUFAB1], 102983006 [NDUFB2], 102987193 [NDUFB2], 112066265 [NDUFB2], 102988963 [NDUFB4], 102987521 [NDUFC1])
  Anandamide is linked to CNR1 (relation type not given)

Genes
  MGLL (102996999): monoglyceride lipase isoform X16 [K01054; EC 3.1.1.23]
  PRKCA (102974888): protein kinase C alpha type [K02677; EC 2.7.11.13]
  ND1 (809418): NADH dehydrogenase subunit 1 [K03878; EC 7.1.1.2]
  ND2 (809419): NADH dehydrogenase subunit 2 [K03879; EC 7.1.1.2]
  ND3 (809409): NADH dehydrogenase subunit 3 [K03880; EC 7.1.1.2]
  ND4 (809410): NADH dehydrogenase subunit 4 [K03881; EC 7.1.1.2]
  ND4L (809413): NADH dehydrogenase subunit 4L [K03882; EC 7.1.1.2]
  ND5 (809415): NADH dehydrogenase subunit 5 [K03883; EC 7.1.1.2]
  ND6 (809411): NADH dehydrogenase subunit 6 [K03884; EC 7.1.1.2]
  NDUFS1 (102985726): NADH-ubiquinone oxidoreductase 75 kDa subunit, mitochondrial [K03934; EC 7.1.1.2]
  NDUFS2 (102990190): NADH dehydrogenase [ubiquinone] iron-sulfur protein 2, mitochondrial [K03935; EC 7.1.1.2]
  NDUFS3 (102973655): NADH dehydrogenase [ubiquinone] iron-sulfur protein 3, mitochondrial [K03936; EC 7.1.1.2]
  NDUFS4 (102974535): NADH dehydrogenase [ubiquinone] iron-sulfur protein 4, mitochondrial isoform X3 [K03937]
  NDUFS5 (102974022): NADH dehydrogenase [ubiquinone] iron-sulfur protein 5 [K03938]
  NDUFS6 (102982301): NADH dehydrogenase [ubiquinone] iron-sulfur protein 6, mitochondrial [K03939]
  NDUFS7 (102974600): NADH dehydrogenase [ubiquinone] iron-sulfur protein 7, mitochondrial [K03940; EC 7.1.1.2]
  NDUFS8 (102995627): NADH dehydrogenase [ubiquinone] iron-sulfur protein 8, mitochondrial isoform X1 [K03941; EC 7.1.1.2]
  102973178: NADH dehydrogenase [ubiquinone] flavoprotein 1, mitochondrial [K03942; EC 7.1.1.2]
  NDUFV1 (112067461): NADH dehydrogenase [ubiquinone] flavoprotein 1, mitochondrial [K03942; EC 7.1.1.2]
  114483880: NADH dehydrogenase [ubiquinone] flavoprotein 1, mitochondrial-like [K03942; EC 7.1.1.2]
  NDUFV2 (102992498): NADH dehydrogenase [ubiquinone] flavoprotein 2, mitochondrial [K03943; EC 7.1.1.2]
  102977740: NADH dehydrogenase (ubiquinone) flavoprotein 3 [K03944]
  NDUFV3 (102980571): NADH dehydrogenase [ubiquinone] flavoprotein 3, mitochondrial isoform X1 [K03944]
  NDUFA2 (102991568): NADH dehydrogenase [ubiquinone] 1 alpha subcomplex subunit 2 [K03946]
  NDUFA3 (102982622): NADH dehydrogenase [ubiquinone] 1 alpha subcomplex subunit 3 [K03947]
  COXFA4L2 (102976386): NADH dehydrogenase [ubiquinone] 1 alpha subcomplex subunit 4-like 2 [K03948]
  COXFA4 (102990827): cytochrome c oxidase subunit NDUFA4 [K03948]
  112062454: NADH dehydrogenase (ubiquinone) 1 alpha subcomplex subunit 4 [K03948]
  112062463: NADH dehydrogenase (ubiquinone) 1 alpha subcomplex subunit 4 [K03948]
  112064644: NADH dehydrogenase (ubiquinone) 1 alpha subcomplex subunit 4 [K03948]
  112066780: NADH dehydrogenase (ubiquinone) 1 alpha subcomplex subunit 4 [K03948]
  NDUFA5 (102979925): NADH dehydrogenase [ubiquinone] 1 alpha subcomplex subunit 5 [K03949]
  102981654: NADH dehydrogenase (ubiquinone) 1 alpha subcomplex subunit 5 [K03949]
  NDUFA6 (102996128): NADH dehydrogenase [ubiquinone] 1 alpha subcomplex subunit 6 [K03950]
  NDUFA7 (102992299): NADH dehydrogenase [ubiquinone] 1 alpha subcomplex subunit 7 [K03951]
  NDUFA8 (102974829): NADH dehydrogenase [ubiquinone] 1 alpha subcomplex subunit 8 [K03952]
  102990603: NADH dehydrogenase (ubiquinone) 1 alpha subcomplex subunit 9 [K03953]
  112066518: NADH dehydrogenase (ubiquinone) 1 alpha subcomplex subunit 9 [K03953]
  NDUFA10 (102988418): NADH dehydrogenase [ubiquinone] 1 alpha subcomplex subunit 10, mitochondrial isoform X5 [K03954]
  NDUFAB1 (102976499): acyl carrier protein, mitochondrial [K03955]
  102980395: NADH dehydrogenase (ubiquinone) 1 alpha/beta subcomplex 1, acyl-carrier protein [K03955]
  NDUFA11 (102982604): NADH dehydrogenase [ubiquinone] 1 alpha subcomplex subunit 11 isoform X1 [K03956]
  102983006: NADH dehydrogenase (ubiquinone) 1 beta subcomplex subunit 2 [K03958]
  102987193: NADH dehydrogenase (ubiquinone) 1 beta subcomplex subunit 2 [K03958]
  112066265: NADH dehydrogenase (ubiquinone) 1 beta subcomplex subunit 2 [K03958]
  NDUFB3 (102983330): NADH dehydrogenase [ubiquinone] 1 beta subcomplex subunit 3 [K03959]
  NDUFB4 (102980336): NADH dehydrogenase [ubiquinone] 1 beta subcomplex subunit 4 [K03960]
  102988963: NADH dehydrogenase (ubiquinone) 1 beta subcomplex subunit 4 [K03960]
  NDUFB5 (102991268): NADH dehydrogenase [ubiquinone] 1 beta subcomplex subunit 5, mitochondrial isoform X1 [K03961]
  NDUFB6 (102976162): NADH dehydrogenase [ubiquinone] 1 beta subcomplex subunit 6 isoform X1 [K03962]
  NDUFB7 (102976522): NADH dehydrogenase [ubiquinone] 1 beta subcomplex subunit 7 [K03963]
  NDUFB8 (102993725): NADH dehydrogenase [ubiquinone] 1 beta subcomplex subunit 8, mitochondrial [K03964]
  NDUFB9 (102990633): NADH dehydrogenase [ubiquinone] 1 beta subcomplex subunit 9 [K03965]
  NDUFB10 (102981803): NADH dehydrogenase [ubiquinone] 1 beta subcomplex subunit 10 [K03966]
  102987521: NADH dehydrogenase (ubiquinone) 1 subunit C1 [K03967]
  NDUFC1 (102988957): NADH dehydrogenase [ubiquinone] 1 subunit C1, mitochondrial [K03967]
  NDUFC2 (102981009): NADH dehydrogenase [ubiquinone] 1 subunit C2 [K03968]
  CNR1 (102992769): cannabinoid receptor 1 [K04277]
  CACNA1A (102977865): voltage-dependent P/Q-type calcium channel subunit alpha-1A [K04344]
  PRKACB (102981091): cAMP-dependent protein kinase catalytic subunit beta isoform X1 [K04345; EC 2.7.11.11]
  PRKACA (102995361): cAMP-dependent protein kinase catalytic subunit alpha isoform X1 [K04345; EC 2.7.11.11]
  GNG14 (102976485): putative guanine nucleotide-binding protein G(I)/G(S)/G(O) subunit gamma-14 [K04347]
  GNG12 (112063854): guanine nucleotide-binding protein G(I)/G(S)/G(O) subunit gamma-12 [K04347]
  MAPK1 (102984305): mitogen-activated protein kinase 1 [K04371; EC 2.7.11.24]
  MAPK3 (102989074): mitogen-activated protein kinase 3 [K04371; EC 2.7.11.24]
  MAPK9 (102977417): mitogen-activated protein kinase 9 isoform X1 [K04440; EC 2.7.11.24]
  MAPK10 (102984741): mitogen-activated protein kinase 10 [K04440; EC 2.7.11.24]
  MAPK8 (102996353): mitogen-activated protein kinase 8 isoform X3 [K04440; EC 2.7.11.24]
  MAPK12 (102977531): mitogen-activated protein kinase 12 isoform X3 [K04441; EC 2.7.11.24]
  MAPK11 (102977994): mitogen-activated protein kinase 11 isoform X1 [K04441; EC 2.7.11.24]
  MAPK14 (102989111): mitogen-activated protein kinase 14 isoform X1 [K04441; EC 2.7.11.24]
  MAPK13 (102990302): mitogen-activated protein kinase 13 isoform X3 [K04441; EC 2.7.11.24]
  GNB1 (102986172): guanine nucleotide-binding protein G(I)/G(S)/G(T) subunit beta-1 [K04536]
  GNB2 (102975750): guanine nucleotide-binding protein G(I)/G(S)/G(T) subunit beta-2 [K04537]
  GNB4 (102990164): guanine nucleotide-binding protein subunit beta-4 [K04538]
  GNB5 (102995518): guanine nucleotide-binding protein subunit beta-5 isoform X1 [K04539]
  GNG3 (102975548): guanine nucleotide-binding protein G(I)/G(S)/G(O) subunit gamma-3 [K04540]
  GNG4 (102976421): guanine nucleotide-binding protein G(I)/G(S)/G(O) subunit gamma-4 [K04541]
  112062012: guanine nucleotide-binding protein G(I)/G(S)/G(O) subunit gamma-5 [K04542]
  GNG5 (112063837): guanine nucleotide-binding protein G(I)/G(S)/G(O) subunit gamma-5 [K04542]
  112064782: guanine nucleotide-binding protein G(I)/G(S)/G(O) subunit gamma-5 [K04542]
  GNG7 (112067655): guanine nucleotide-binding protein G(I)/G(S)/G(O) subunit gamma-7 [K04543]
  GNG8 (112067178): guanine nucleotide-binding protein G(I)/G(S)/G(O) subunit gamma-8 [K04544]
  GNG10 (102985729): guanine nucleotide-binding protein G(I)/G(S)/G(O) subunit gamma-10 [K04545]
  GNG11 (102994418): guanine nucleotide-binding protein G(I)/G(S)/G(O) subunit gamma-11 [K04546]
  GNGT1 (112066479): guanine nucleotide-binding protein G(T) subunit gamma-T1 [K04548]
  GNGT2 (112066563): LOW QUALITY PROTEIN: guanine nucleotide-binding protein G(I)/G(S)/G(O) subunit gamma-T2 [K04549]
  GRM1 (102978027): metabotropic glutamate receptor 1 isoform X1 [K04603]
  GRM5 (102993906): metabotropic glutamate receptor 5 isoform X1 [K04604]
  GNAI2 (102996618): guanine nucleotide-binding protein G(i) subunit alpha-2 [K04630]
  GNAI1 (102996666): guanine nucleotide-binding protein G(i) subunit alpha-1 [K04630]
  GNAI3 (102997009): guanine nucleotide-binding protein G(i) subunit alpha-3 [K04630]
  102979158: guanine nucleotide-binding protein G(q) subunit alpha [K04634]
  CACNA1B (102983972): voltage-dependent N-type calcium channel subunit alpha-1B [K04849]
  CACNA1C (102989784): voltage-dependent L-type calcium channel subunit alpha-1C isoform X1 [K04850]
  CACNA1D (102976068): voltage-dependent L-type calcium channel subunit alpha-1D isoform X1 [K04851]
  CACNA1F (102992313): voltage-dependent L-type calcium channel subunit alpha-1F isoform X1 [K04853]
  CACNA1S (102987099): voltage-dependent L-type calcium channel subunit alpha-1S isoform X10 [K04857]
  ITPR2 (102984842): inositol 1,4,5-trisphosphate receptor type 2 isoform X1 [K04959]
  ITPR3 (102992034): inositol 1,4,5-trisphosphate receptor type 3 isoform X1 [K04960]
  KCNJ3 (102996655): G protein-activated inward rectifier potassium channel 1 [K04997]
  KCNJ5 (102977820): G protein-activated inward rectifier potassium channel 4 [K04999]
  KCNJ6 (102995845): G protein-activated inward rectifier potassium channel 2 [K05000]
  KCNJ9 (102981203): G protein-activated inward rectifier potassium channel 3 [K05002]
  GABRA4 (102973669): gamma-aminobutyric acid receptor subunit alpha-4 isoform X1 [K05175]
  102983355: LOW QUALITY PROTEIN: gamma-aminobutyric acid receptor subunit alpha-5-like [K05175]
  GABRA2 (102984190): gamma-aminobutyric acid receptor subunit alpha-2 isoform X1 [K05175]
  GABRA3 (102991125): gamma-aminobutyric acid receptor subunit alpha-3 [K05175]
  GABRA1 (102992339): gamma-aminobutyric acid receptor subunit alpha-1 [K05175]
  GABRA5 (102994126): gamma-aminobutyric acid receptor subunit alpha-5 [K05175]
  GABRA6 (102996489): gamma-aminobutyric acid receptor subunit alpha-6 [K05175]
  GABRB3 (102973484): gamma-aminobutyric acid receptor subunit beta-3 [K05181]
  GABRB1 (102980778): gamma-aminobutyric acid receptor subunit beta-1 isoform X1 [K05181]
  GABRB2 (102996682): gamma-aminobutyric acid receptor subunit beta-2 isoform X1 [K05181]
  GABRD (102988911): gamma-aminobutyric acid receptor subunit delta isoform X1 [K05184]
  GABRE (102979985): gamma-aminobutyric acid receptor subunit epsilon [K05185]
  GABRG1 (102976176): gamma-aminobutyric acid receptor subunit gamma-1 [K05186]
  GABRG2 (102986773): gamma-aminobutyric acid receptor subunit gamma-2 isoform X1 [K05186]
  GABRG3 (102992547): gamma-aminobutyric acid receptor subunit gamma-3 [K05186]
  GABRP (102985185): gamma-aminobutyric acid receptor subunit pi [K05189]
  GABRR3 (102979171): LOW QUALITY PROTEIN: gamma-aminobutyric acid receptor subunit rho-3 [K05190]
  GABRR2 (102993642): gamma-aminobutyric acid receptor subunit rho-2 [K05190]
  GABRR1 (102993925): gamma-aminobutyric acid receptor subunit rho-1 [K05190]
  GABRQ (102978804): gamma-aminobutyric acid receptor subunit theta [K05192]
  GRIA1 (102979222): glutamate receptor 1 isoform X1 [K05197]
  GRIA2 (102979311): glutamate receptor 2 isoform X1 [K05198]
  GRIA3 (102977762): glutamate receptor 3 isoform X1 [K05199]
  GRIA4 (102995572): glutamate receptor 4 isoform X1 [K05200]
  PLCB3 (102974165): 1-phosphatidylinositol 4,5-bisphosphate phosphodiesterase beta-3 [K05858; EC 3.1.4.11]
  PLCB1 (102983015): 1-phosphatidylinositol 4,5-bisphosphate phosphodiesterase beta-1 isoform X1 [K05858; EC 3.1.4.11]
  PLCB2 (102985636): 1-phosphatidylinositol 4,5-bisphosphate phosphodiesterase beta-2 [K05858; EC 3.1.4.11]
  PLCB4 (102995357): 1-phosphatidylinositol 4,5-bisphosphate phosphodiesterase beta-4 isoform X2 [K05858; EC 3.1.4.11]
  GNB3 (102982318): guanine nucleotide-binding protein G(I)/G(S)/G(T) subunit beta-3 [K07825]
  GNG2 (102981323): guanine nucleotide-binding protein G(I)/G(S)/G(O) subunit gamma-2 isoform X2 [K07826]
  ADCY1 (102981199): adenylate cyclase type 1 [K08041; EC 4.6.1.1]
  ADCY2 (102991224): adenylate cyclase type 2 [K08042; EC 4.6.1.1]
  ADCY3 (102989136): adenylate cyclase type 3 isoform X3 [K08043; EC 4.6.1.1]
  ADCY4 (102985820): adenylate cyclase type 4 isoform X1 [K08044; EC 4.6.1.1]
  ADCY5 (102983319): adenylate cyclase type 5 [K08045; EC 4.6.1.1]
  ADCY6 (102986152): adenylate cyclase type 6 isoform X1 [K08046; EC 4.6.1.1]
  ADCY7 (102985075): adenylate cyclase type 7 isoform X4 [K08047; EC 4.6.1.1]
  ADCY8 (102975211): adenylate cyclase type 8 [K08048; EC 4.6.1.1]
  ADCY9 (102995803): adenylate cyclase type 9 [K08049; EC 4.6.1.1]
  NDUFB11 (102994019): NADH dehydrogenase [ubiquinone] 1 beta subcomplex subunit 11, mitochondrial [K11351]
  NDUFA12 (102986775): NADH dehydrogenase [ubiquinone] 1 alpha subcomplex subunit 12 [K11352]
  NDUFA13 (102984887): NADH dehydrogenase [ubiquinone] 1 alpha subcomplex subunit 13 [K11353]
  PTGS2 (102982708): prostaglandin G/H synthase 2 [K11987; EC 1.14.99.1]
  SLC17A7 (102981216): vesicular glutamate transporter 1 [K12302]
  SLC17A6 (102990352): vesicular glutamate transporter 2 [K12302]
  SLC17A8 (102996059): vesicular glutamate transporter 3 [K12302]
  ABHD6 (102986105): monoacylglycerol lipase ABHD6 [K13700; EC 3.1.1.23]
  DAGLB (102989828): diacylglycerol lipase-beta [K13806; EC 3.1.1.116]
  102995622: diacylglycerol lipase-alpha [K13806; EC 3.1.1.116]
  NAPEPLD (102983637): N-acyl-phosphatidylethanolamine-hydrolyzing phospholipase D isoform X2 [K13985; EC 3.1.4.54]
  SLC32A1 (102995853): vesicular inhibitory amino acid transporter [K15015]
  RIMS1 (102993637): regulating synaptic membrane exocytosis protein 1 isoform X1 [K15291]
  FAAH (102979321): fatty-acid amide hydrolase 1 [K15528; EC 3.5.1.99]
  PRKCB (102974383): protein kinase C beta type [K19662; EC 2.7.11.13]
  PRKCG (102983841): protein kinase C gamma type [K19663; EC 2.7.11.13]
